Target: LRRC8C
Organism: Homo sapiens
Evidence: text mining, prediction, high-throughput screens or automatic expansion of pathway diagrams; not curated as such by hand
Identifier: Q8TDW0
Protein name: Volume-regulated anion channel subunit LRRC8C

Text-mined or predicted regulation:
1. TAL1 (T-cell acute lymphocytic leukemia protein 1) regulates transcription of LRRC8C [ARACNe-GTEx, PAZAR, DoRothEA confidence D; PMID 21795385]
2. Transcription factors without a cited paper, each regulates transcription of LRRC8C: CEBPA, CTCF, E2F1, E2F4, EGR1, ESR1, FOS, FOXA1, GATA2, GATA3, STAT1, TFAP2C, VDR, ZNF263 [PAZAR, DoRothEA confidence D]; ETS1 [ARACNe-GTEx, PAZAR, DoRothEA confidence D]; KLF1, KLF3 [ReMap, DoRothEA confidence D]